Organism: Rattus norvegicus (translated from human by orthology)

Regulation collected from pathway and interaction resources:
1. Signalling regulators without a cited paper, each activates [this gene product]: Max, Myc [Wang]
2. A0A0G2JSI8 regulates transcription of [this gene product] [HTRIdb; PMID 20610535]
3. E2f4 regulates transcription of [this gene product] [HTRIdb; PMID 17531812]
4. Foxp3 regulates transcription of [this gene product] [HTRIdb; PMID 20554955]
5. Myc (Myc proto-oncogene protein) induces transcription of [this gene product] [Pavlidis2021, RegNetwork, TRED, DoRothEA confidence D; PMID 1340466]
6. Binding partners, no direction known: Smad5 [HPRD, SPIKE; PMID 15231748, 16189514]

Target: Bcat1
Identifier: A0A8I6A0J2